Protein homeostasis > autophagy
Populus trichocarpa, MapMan bin assignment (PLAZA 5.0)

Identifier: 19.3
Parent bin: Protein homeostasis
Child terms with annotated genes: Protein homeostasis > autophagy > initiation complex (13); Protein homeostasis > autophagy > nucleation complexes (7); Protein homeostasis > autophagy > phagophore expansion (51)

Protein homeostasis > autophagy > initiation complex (13):
LOC112325300, LOC18108086, LOC18108089, LOC18108096, LOC7453999, LOC7454967, LOC7455371, LOC7461697, LOC7468839, LOC7477976, LOC7478809, LOC7485264, LOC7493378

Protein homeostasis > autophagy > nucleation complexes (7):
- LOC7457395 (beclin-1-like protein)
- LOC7474198 (TNF receptor-associated factor homolog 1a)
- LOC7497628 (serine/threonine-protein kinase VPS15)
- LOC7461302 (vacuolar protein sorting 38)
- LOC7473456 (TNF receptor-associated factor homolog 1b)
- LOC7484773 (phosphatidylinositol 3-kinase, root isoform)
- LOC7495127 (uncharacterized LOC7495127)

Protein homeostasis > autophagy > phagophore expansion (51):
LOC112326180 LOC112326971 LOC127905709 LOC18093979 LOC18095894 LOC18096458 LOC18097793 LOC18098682 LOC18098842 LOC18104509 LOC18106381 LOC18106547 LOC18108357 LOC18111239 LOC7454340 LOC7454406 LOC7455914 LOC7457346 LOC7457775 LOC7457839 LOC7457952 LOC7460490 LOC7461702 LOC7462097 LOC7462631
LOC7463073 LOC7463622 LOC7465493 LOC7465597 LOC7465837 LOC7468504 LOC7470216 LOC7470219 LOC7471977 LOC7473272 LOC7473312 LOC7478107 LOC7479209 LOC7479342 LOC7484412 LOC7484413 LOC7485871 LOC7486817 LOC7489417 LOC7489899 LOC7490030 LOC7491346 LOC7494091 LOC7494597 LOC7496924
LOC7498225
